A KEGG organism pathway
Organism: Streptomyces xanthii (Prokaryotes > Bacteria > Actinomycetota > Streptomyces)
Derived from the reference map by orthology, which does not show that the pathway is active here.

Interactions and regulation (reference wiring, genes placed by orthology)
* Key: -> activation, -| inhibition, => induced expression, =| repressed expression, --- binding, -+- dissociation, ..> indirect effect, -/- lost interaction, ... state change.
* Orthophosphate is linked to IAG42_16170 [senX3] (relation type not given)
* IAG42_16170 [senX3] -> IAG42_16165 [regX3] (phosphorylation)
* IAG42_16165 [regX3] => pstS/IAG42_32780 [pstS]; IAG42_16170 [senX3]
* Potassium cation -> IAG42_08380 [kdpD]
* IAG42_08380 [kdpD] -> IAG42_08375 [kdpE] (phosphorylation)
* IAG42_08375 [kdpE] => kdpA; kdpB; IAG42_08280 [kdpC]
* IAG42_17005 [desK] group (IAG42_17005 [desK], IAG42_22295 [desK], IAG42_25100 [desK], IAG42_12130 [desK]) -> IAG42_17010 [desR] group (IAG42_17010 [desR], IAG42_22300 [desR], IAG42_25095 [desR], IAG42_12125 [desR]) (phosphorylation)
* IAG42_16430 [mprB]/IAG42_15030 [mprB] -> IAG42_16425 [mprA]/IAG42_15035 [mprA] (phosphorylation)
* IAG42_16425 [mprA]/IAG42_15035 [mprA] => IAG42_16415 [pepD]/IAG42_17345 [pepD]/IAG42_12035 [pepD]
* CO is linked to IAG42_03150 [devS]/IAG42_17505 [devS] (relation type not given)
* IAG42_03150 [devS]/IAG42_17505 [devS] -> IAG42_03180 [devR]/IAG42_18150 [devR]/IAG42_00910 [devR] (phosphorylation)
* Nitric oxide is linked to IAG42_03150 [devS]/IAG42_17505 [devS] (relation type not given)
* IAG42_21355 [mtrB]/IAG42_13180 [mtrB] -> mtrA (phosphorylation)
* mtrA => dnaA
* IAG42_09675 [glnD] -> IAG42_24010 [glnB]/IAG42_09680 [glnB]
* IAG42_06505 [vanSAc] -> IAG42_06510 [vanRAc] (phosphorylation)
* IAG42_06510 [vanRAc] => IAG42_30120 [vanX]/IAG42_01120 [vanX]; IAG42_25390 [vanJ]

Genes
* IAG42_25255: alkaline phosphatase D family protein [K01113; EC 3.1.3.1]
* IAG42_26300: alkaline phosphatase D family protein [K01113; EC 3.1.3.1]
* IAG42_30625: alkaline phosphatase D family protein [K01113; EC 3.1.3.1]
* IAG42_16170: two-component sensor histidine kinase [K07768; EC 2.7.13.3]
* IAG42_16165: response regulator transcription factor [K07776]
* pstS (IAG42_16485): phosphate ABC transporter substrate-binding protein PstS [K02040]
* IAG42_32780: substrate-binding domain-containing protein [K02040]
* whiG (IAG42_09575): RNA polymerase sigma factor WhiG [K02405]
* IAG42_08380: sensor histidine kinase KdpD [K07646; EC 2.7.13.3]
* IAG42_08375: response regulator [K07667]
* kdpA (IAG42_08290): potassium-transporting ATPase subunit KdpA [K01546]
* kdpB (IAG42_08285): potassium-transporting ATPase subunit KdpB [K01547; EC 7.2.2.6]
* IAG42_08280: potassium-transporting ATPase subunit C [K01548]
* IAG42_27290: heme A synthase [K02259; EC 1.17.99.9]
* IAG42_16430: HAMP domain-containing histidine kinase [K07653; EC 2.7.13.3]
* IAG42_15030: HAMP domain-containing histidine kinase [K07653; EC 2.7.13.3]
* IAG42_16425: response regulator transcription factor [K07669]
* IAG42_15035: response regulator transcription factor [K07669]
* IAG42_16415: trypsin-like peptidase domain-containing protein [K08372; EC 3.4.21.-]
* IAG42_17345: trypsin-like peptidase domain-containing protein [K08372; EC 3.4.21.-]
* IAG42_12035: trypsin-like peptidase domain-containing protein [K08372; EC 3.4.21.-]
* IAG42_21355: HAMP domain-containing protein [K07654; EC 2.7.13.3]
* IAG42_13180: HAMP domain-containing histidine kinase [K07654; EC 2.7.13.3]
* mtrA (IAG42_21350): two-component system response regulator MtrA [K07670]
* dnaA (IAG42_17800): chromosomal replication initiator protein DnaA [K02313]
* IAG42_06505: HAMP domain-containing histidine kinase [K18351; EC 2.7.13.3]
* IAG42_06510: response regulator transcription factor [K18352]
* IAG42_30120: M15 family metallopeptidase [K08641; EC 3.4.13.22]
* IAG42_01120: dipeptidase [K08641; EC 3.4.13.22]
* IAG42_25390: endonuclease/exonuclease/phosphatase family protein [K18353]
* IAG42_26475: CoA ester lyase [K01644; EC 4.1.3.34]
* IAG42_06410: CoA ester lyase [K01644; EC 4.1.3.34]
* IAG42_21650: NAD-dependent malic enzyme [K00027; EC 1.1.1.38]
* IAG42_11435: NADP-dependent malic enzyme [K00027; EC 1.1.1.38]
* IAG42_07115: nucleotide sugar dehydrogenase [K00066; EC 1.1.1.132]
* IAG42_06130: nitrate reductase subunit alpha [K00370; EC 1.7.5.1, 1.7.99.-]
* narH (IAG42_06135): nitrate reductase subunit beta [K00371; EC 1.7.5.1, 1.7.99.-]
* narI (IAG42_06145): respiratory nitrate reductase subunit gamma [K00374; EC 1.7.5.1, 1.7.99.-]
* narJ (IAG42_06140): nitrate reductase molybdenum cofactor assembly chaperone [K00373]
* IAG42_15900: sensor histidine kinase [K07675; EC 2.7.13.3]
* IAG42_17005: sensor histidine kinase [K07778; EC 2.7.13.3]
* IAG42_22295: two-component sensor histidine kinase [K07778; EC 2.7.13.3]
* IAG42_25100: sensor histidine kinase [K07778; EC 2.7.13.3]
* IAG42_12130: sensor histidine kinase [K07778; EC 2.7.13.3]
* IAG42_17010: response regulator transcription factor [K07693]
* IAG42_22300: response regulator transcription factor [K07693]
* IAG42_25095: response regulator transcription factor [K07693]
* IAG42_12125: response regulator transcription factor [K07693]
* IAG42_03150: GAF domain-containing protein [K07682; EC 2.7.13.3]
* IAG42_17505: GAF domain-containing protein [K07682; EC 2.7.13.3]
* IAG42_03180: response regulator transcription factor [K07695]
* IAG42_18150: response regulator transcription factor [K07695]
* IAG42_00910: response regulator transcription factor [K07695]
* cpaB (IAG42_12745): Flp pilus assembly protein CpaB [K02279]
* IAG42_12740: P-loop NTPase [K02282]
* IAG42_19335: TadA family conjugal transfer-associated ATPase [K02283; EC 7.4.2.8]
* IAG42_12730: CpaF family protein [K02283; EC 7.4.2.8]
* IAG42_19340: type II secretion system F family protein [K12510]
* IAG42_12725: type II secretion system F family protein [K12510]
* IAG42_12720: type II secretion system F family protein [K12511]
* IAG42_09675: [protein-PII] uridylyltransferase [K00990; EC 2.7.7.59]
* IAG42_24010: P-II family nitrogen regulator [K04751]
* IAG42_09680: P-II family nitrogen regulator [K04751]
* IAG42_25455: glutamine synthetase [K01915; EC 6.3.1.2]
* IAG42_25590: glutamine synthetase beta-grasp domain-containing protein [K01915; EC 6.3.1.2]
* glnA (IAG42_25620): type I glutamate--ammonia ligase [K01915; EC 6.3.1.2]
* IAG42_29045: glutamine synthetase [K01915; EC 6.3.1.2]
* IAG42_20940: acetyl-CoA C-acetyltransferase [K00626; EC 2.3.1.9]
* IAG42_24925: steroid 3-ketoacyl-CoA thiolase [K00626; EC 2.3.1.9]
* IAG42_26570: acetyl-CoA C-acetyltransferase [K00626; EC 2.3.1.9]
* IAG42_32550: thiolase domain-containing protein [K00626; EC 2.3.1.9]
* IAG42_05500: acetyl-CoA C-acetyltransferase [K00626; EC 2.3.1.9]
* IAG42_10905: acetyl-CoA C-acetyltransferase [K00626; EC 2.3.1.9]
* IAG42_14870: acetyl-CoA C-acetyltransferase [K00626; EC 2.3.1.9]
* IAG42_03090: cation:dicarboxylase symporter family transporter [K11103]
* IAG42_10745: cation:dicarboxylase symporter family transporter [K11103]
* IAG42_19265: Crp/Fnr family transcriptional regulator [K10914]
* glsA (IAG42_32815): glutaminase A [K01425; EC 3.5.1.2]
* IAG42_17520: cytochrome ubiquinol oxidase subunit I [K00425; EC 7.1.1.7]
* cydB (IAG42_17515): cytochrome d ubiquinol oxidase subunit II [K00426; EC 7.1.1.7]
* IAG42_17595: low molecular weight phosphotyrosine protein phosphatase [K25307; EC 3.1.3.48]
* IAG42_11095: protein-tyrosine-phosphatase [K25307; EC 3.1.3.48]
* IAG42_22235: glycoside hydrolase family 6 protein [K01179; EC 3.2.1.4]
* IAG42_26950: glycoside hydrolase family 6 protein [K01179; EC 3.2.1.4]
* IAG42_29825: glycoside hydrolase family 6 protein [K01179; EC 3.2.1.4]
* IAG42_10840: glycoside hydrolase family 6 protein [K01179; EC 3.2.1.4]

This pathway is Two-component system - Streptomyces xanthii.
KEGG pathway sxn02020
Class: Environmental Information Processing > Signal transduction
